One subsystem of EMBL GEMs Tistrella mobilis KA081020 065, a genome-scale metabolic model of Tistrella mobilis KA081020 065: 6 reactions and 5 genes.
The model file names no subsystems; reactions are grouped by the subsystem or pathway that their identifiers have in BiGG, VMH, KEGG or MetaCyc, so a group may be only a fragment of its pathway.

1. Acyl Carrier Protein Synthase, EC 3.6.1.-
   CoA + H2O → 2 H+ + Pantetheine 4'-phosphate + Adenosine 3',5'-bisphosphate  (cytosol)
   Genes: WP_014747761.1

2. Hydroxymethylpyrimidine kinase (CTP)
   4-Amino-5-hydroxymethyl-2-methylpyrimidine + CTP → 4-Amino-2-methyl-5-phosphomethylpyrimidine + CDP + H+  (cytosol)
   Genes: WP_014744432.1 or WP_014744433.1

3. Hydroxymethylpyrimidine kinase (UTP)
   4-Amino-5-hydroxymethyl-2-methylpyrimidine + UTP → 4-Amino-2-methyl-5-phosphomethylpyrimidine + H+ + UDP  (cytosol)
   Genes: WP_014744432.1 or WP_014744433.1

4. Hydroxymethylpyrimidine kinase (GTP)
   4-Amino-5-hydroxymethyl-2-methylpyrimidine + GTP → 4-Amino-2-methyl-5-phosphomethylpyrimidine + GDP + H+  (cytosol)
   Genes: WP_014744432.1 or WP_014744433.1

5. Phosphopantothenate-cysteine ligase, EC 6.3.2.5
   D-4'-Phosphopantothenate + CTP + L-Cysteine → N-((R)-4-Phosphopantothenoyl)-L-cysteine + CDP + H+ + Phosphate  (cytosol)
   Genes: WP_014747073.1

6. Protoporphyrinogen oxidase (anaerobic, FAD)
   3 FAD + Protoporphyrinogen IX → 3 FADH2 + Protoporphyrin  (cytosol)
   Genes: WP_014748148.1

Subsystem: Vitamins and Cofactor Biosynthesis